Glutathione metabolism in unclassified Clostridiales 5 (metagenomic species pangenome msp_0303)
Subsystem of Gut microbiome atlas model msp_0303, a genome-scale metabolic model of unclassified Clostridiales 5 (metagenomic species pangenome msp_0303). It holds 6 reactions.
The model file names no subsystems; reactions are grouped by the subsystem or pathway that their identifiers have in BiGG, VMH, KEGG or MetaCyc, so a group may be only a fragment of its pathway.

1. S-adenosylmethioninamine:cadaverine 3-aminopropyltransferase (rxn12049), EC 2.5.1.16
   S-Adenosylmethioninamine + Cadaverine -> H+ + 5-Methylthioadenosine + Aminopropylcadaverine  (cytosol)

2. glutathione hydralase (periplasmic) (rxn00350), EC 2.3.2.2, 3.4.11.4
   H2O + GSH <-> L-Glutamate + Cys-Gly  (cytosol)

3. membrane alanyl aminopeptidase (rxn00650), EC 3.4.11.2, 3.4.11.1, 3.4.11.23, 3.4.13.3
   H2O + Cys-Gly <-> Glycine + L-Cysteine  (cytosol)

4. (5-Glutamyl)-peptide:amino-acid 5-glutamyltransferase (rxn05952), EC 2.3.2.2
   GSH + L-Amino acid <-> Cys-Gly + (5-L-Glutamyl)-L-amino acid  (cytosol)

5. gamma-L-Glutamyl-L-cysteinyl-glycine:spermidine ligase (ADP-forming) (rxn01403), EC 6.3.1.8, 6.3.1.9
   ATP + GSH + Spermidine -> ADP + Phosphate + H+ + Glutathionylspermidine  (cytosol)

6. gamma-L-Glutamyl-L-cysteinyl-glycine:spermidine amidase (rxn01404), EC 3.5.1.-, 3.5.1.78
   H2O + Glutathionylspermidine <-> GSH + Spermidine  (cytosol)